Protoporphyrin-IX biosynthesis in Candidatus Nitrososphaera gargensis Ga9.2

Class: Porphyrin-containing compound metabolism. Proteins placed by automatic annotation (unreviewed entries).

Sub-pathway: 5-aminolevulinate from L-glutamyl-tRNA(Glu)
Step 1 of 2: glutamyl-tRNA reductase (EC 1.2.1.70). Genes: hemA (Ngar_c23070, K0IJD3)
  (S)-4-amino-5-oxopentanoate + tRNA(Glu) + NADP(+) = L-glutamyl-tRNA(Glu) + NADPH + H(+) [RHEA:12344]
Step 2 of 2: glutamate-1-semialdehyde 2,1-aminomutase (EC 5.4.3.8). Genes: hemL2 (Ngar_c26130, K0IHX3)
  (S)-4-amino-5-oxopentanoate = 5-aminolevulinate [RHEA:14265]

Sub-pathway: coproporphyrinogen-III from 5-aminolevulinate
Step 1 of 4: porphobilinogen synthase (EC 4.2.1.24). Genes: hemB2 (Ngar_c26840, K0II45), hemB1 (Ngar_c23060, K0IKZ6)
  2 5-aminolevulinate = porphobilinogen + 2 H2O + H(+) [RHEA:24064]
Step 2 of 4: hydroxymethylbilane synthase (EC 2.5.1.61). Genes: hemC (Ngar_c26120, K0INK5)
  4 porphobilinogen + H2O = hydroxymethylbilane + 4 NH4(+) [RHEA:13185]
